A KEGG organism pathway
Organism: Melaminivora suipulveris (Prokaryotes > Bacteria > Betaproteobacteria > Melaminivora)
Projected from a reference pathway through KEGG orthologs, so not all of it need apply to this organism.

## Interactions and regulation (reference wiring, genes placed by orthology)
- Key: -> activation, -| inhibition, => induced expression, =| repressed expression, --- binding, -+- dissociation, ..> indirect effect, -/- lost interaction, ... state change.
- C6568_09545 [MMAB] -> Cob(II)alamin (binding/association)
- Cobamide coenzyme -> C6568_00915 [MUT]
- Cobamide coenzyme --- C6568_00920 [MMAA]
- C6568_00920 [MMAA] --- C6568_00915 [MUT]

## Genes
- C6568_09545: ATP:cob(I)alamin adenosyltransferase [K00798; EC 2.5.1.17]
- C6568_00920: methylmalonyl Co-A mutase-associated GTPase MeaB [K07588; EC 3.6.5.-]
- C6568_00915: methylmalonyl-CoA mutase [K01847; EC 5.4.99.2]
- C6568_08200: methionine synthase [K00548; EC 2.1.1.13]
- C6568_08625: 5-methyltetrahydrofolate--homocysteine methyltransferase [K00548; EC 2.1.1.13]

Name of this pathway: Cobalamin transport and metabolism - Melaminivora suipulveris
KEGG pathway mela04980
Class: Organismal Systems > Digestive system
